Lysine biosynthesis - Ehrlichia sp. JZT12
KEGG pathway ehj00300
Organism: Ehrlichia sp. JZT12 (Prokaryotes > Bacteria > Alphaproteobacteria > Ehrlichia)
Derived from the reference map by orthology, which does not show that the pathway is active here.
Class: Metabolism > Amino acid metabolism

Lysine biosynthesis, succinyl-DAP pathway, aspartate => lysine (module M00016, partly present):
1. L-Aspartate => 4-Phospho-L-aspartate. ATP + L-Aspartate <=> ADP + 4-Phospho-L-aspartate (R00480, EC 2.7.2.4). Catalysed by aspartate kinase: K6025_01420.
2. 4-Phospho-L-aspartate => L-Aspartate 4-semialdehyde. L-Aspartate 4-semialdehyde + Orthophosphate + NADP+ <=> 4-Phospho-L-aspartate + NADPH + H+ (R02291, EC 1.2.1.11). Catalysed by aspartate-semialdehyde dehydrogenase: K6025_00735.
3. L-Aspartate 4-semialdehyde => (2S,4S)-4-Hydroxy-2,3,4,5-tetrahydrodipicolinate. L-Aspartate 4-semialdehyde + Pyruvate <=> (2S,4S)-4-Hydroxy-2,3,4,5-tetrahydrodipicolinate + H2O (R10147, EC 4.3.3.7). Catalysed by 4-hydroxy-tetrahydrodipicolinate synthase: dapA (K6025_02125).
4. (2S,4S)-4-Hydroxy-2,3,4,5-tetrahydrodipicolinate => 2,3,4,5-Tetrahydrodipicolinate. Reaction R04198 or R04199. No gene is listed for this step.
5. 2,3,4,5-Tetrahydrodipicolinate => N-Succinyl-2-L-amino-6-oxoheptanedioate. Succinyl-CoA + 2,3,4,5-Tetrahydrodipicolinate + H2O <=> CoA + N-Succinyl-2-L-amino-6-oxoheptanedioate (R04365, EC 2.3.1.117). Catalysed by 2,3,4,5-tetrahydropyridine-2,6-dicarboxylate N-succinyltransferase: dapD (K6025_00560).
6. N-Succinyl-2-L-amino-6-oxoheptanedioate <=> N-Succinyl-LL-2,6-diaminoheptanedioate. N-Succinyl-LL-2,6-diaminoheptanedioate + 2-Oxoglutarate <=> N-Succinyl-2-L-amino-6-oxoheptanedioate + L-Glutamate (R04475, EC 2.6.1.17). Catalysed by acetylornithine/N-succinyldiaminopimelate aminotransferase: K6025_01860.
7. N-Succinyl-LL-2,6-diaminoheptanedioate => LL-2,6-Diaminoheptanedioate. N-Succinyl-LL-2,6-diaminoheptanedioate + H2O <=> Succinate + LL-2,6-Diaminoheptanedioate (R02734, EC 3.5.1.18). Catalysed by succinyl-diaminopimelate desuccinylase: dapE (K6025_00130).
8. LL-2,6-Diaminoheptanedioate <=> meso-2,6-Diaminoheptanedioate (R02735, EC 5.1.1.7). Catalysed by diaminopimelate epimerase: dapF (K6025_00585).
9. meso-2,6-Diaminoheptanedioate => L-Lysine. meso-2,6-Diaminoheptanedioate <=> L-Lysine + CO2 (R00451, EC 4.1.1.20). Catalysed by diaminopimelate decarboxylase: lysA (K6025_03955).
